Fatty acid activation (endoplasmic reticular) in Heterocephalus glaber
Subsystem of 10181 (GEMsforTrophicLevels), a genome-scale metabolic model of Heterocephalus glaber. It holds 55 reactions and 8 genes.

reaction | equation | compartment | EC | gene rule | PMID
HMR_2942: Long-Chain-Fatty-Acid Coenzyme A Ligase | AMP + lauroyl-CoA + PPi ⇌ ATP + CoA + lauric acid | endoplasmic reticulum | 6.2.1.3 | Acsbg1 or Acsl4 or Acsl1 or ENSHGLG00000010820 or Meikin or Slc27a2 or Acsl3 or Acsl6 | -
HMR_2943: Long-Chain-Fatty-Acid Coenzyme A Ligase | AMP + PPi + tridecanoyl-CoA ⇌ ATP + CoA + tridecylic acid | endoplasmic reticulum | 6.2.1.3 | Acsbg1 or Acsl4 or Acsl1 or ENSHGLG00000010820 or Meikin or Slc27a2 or Acsl3 or Acsl6 | -
HMR_2944: Long-Chain-Fatty-Acid Coenzyme A Ligase | AMP + myristoyl-CoA + PPi ⇌ ATP + CoA + myristic acid | endoplasmic reticulum | 6.2.1.3 | Acsbg1 or Acsl4 or Acsl1 or ENSHGLG00000010820 or Meikin or Slc27a2 or Acsl3 or Acsl6 | -
HMR_2945: Long-Chain-Fatty-Acid Coenzyme A Ligase | 5-tetradecenoyl-CoA + AMP + PPi ⇌ ATP + CoA + physeteric acid | endoplasmic reticulum | 6.2.1.3 | Acsbg1 or Acsl4 or Acsl1 or ENSHGLG00000010820 or Meikin or Slc27a2 or Acsl3 or Acsl6 | -
HMR_2946: Long-Chain-Fatty-Acid Coenzyme A Ligase | (9E)-tetradecenoic acid + ATP + CoA ⇌ (9E)-tetradecenoyl-CoA + AMP + PPi | endoplasmic reticulum | 6.2.1.3 | Acsbg1 or Acsl4 or Acsl1 or ENSHGLG00000010820 or Meikin or Slc27a2 or Acsl3 or Acsl6 | -
HMR_2947: Long-Chain-Fatty-Acid Coenzyme A Ligase | (7Z)-tetradecenoic acid + ATP + CoA ⇌ (7Z)-tetradecenoyl-CoA + AMP + PPi | endoplasmic reticulum | 6.2.1.3 | Acsbg1 or Acsl4 or Acsl1 or ENSHGLG00000010820 or Meikin or Slc27a2 or Acsl3 or Acsl6 | -
HMR_2948: Long-Chain-Fatty-Acid Coenzyme A Ligase | AMP + pentadecanoyl-CoA + PPi ⇌ ATP + CoA + pentadecylic acid | endoplasmic reticulum | 6.2.1.3 | Acsbg1 or Acsl4 or Acsl1 or ENSHGLG00000010820 or Meikin or Slc27a2 or Acsl3 or Acsl6 | -
HMR_2949 | AMP + palmitoyl-CoA + PPi ⇌ ATP + CoA + palmitate | endoplasmic reticulum | 6.2.1.3 | Acsbg1 or Acsl4 or Acsl1 or ENSHGLG00000010820 or Meikin or Slc27a2 or Acsl3 or Acsl6 | 8584017, 10548543, 17379924, 17681178
HMR_2951: Long-Chain-Fatty-Acid Coenzyme A Ligase | 7-hexadecenoyl-CoA + AMP + PPi ⇌ 7-palmitoleic acid + ATP + CoA | endoplasmic reticulum | 6.2.1.3 | Acsbg1 or Acsl4 or Acsl1 or ENSHGLG00000010820 or Meikin or Slc27a2 or Acsl3 or Acsl6 | -
HMR_2952 | AMP + palmitoleoyl-CoA + PPi ⇌ ATP + CoA + palmitolate | endoplasmic reticulum | 6.2.1.3 | Acsbg1 or Acsl4 or Acsl1 or ENSHGLG00000010820 or Meikin or Slc27a2 or Acsl3 or Acsl6 | 8584017, 9784915, 10479480
HMR_2954: Long-Chain-Fatty-Acid Coenzyme A Ligase | AMP + heptadecanoyl-CoA + PPi ⇌ ATP + CoA + margaric acid | endoplasmic reticulum | 6.2.1.3 | Acsbg1 or Acsl4 or Acsl1 or ENSHGLG00000010820 or Meikin or Slc27a2 or Acsl3 or Acsl6 | -
HMR_2955: Long-Chain-Fatty-Acid Coenzyme A Ligase | (10Z)-heptadecenoic acid + ATP + CoA ⇌ (10Z)-heptadecenoyl-CoA + AMP + PPi | endoplasmic reticulum | 6.2.1.3 | Acsbg1 or Acsl4 or Acsl1 or ENSHGLG00000010820 or Meikin or Slc27a2 or Acsl3 or Acsl6 | -
HMR_2956: Long-Chain-Fatty-Acid Coenzyme A Ligase | 9-heptadecenoyl-CoA + AMP + PPi ⇌ 9-heptadecylenic acid + ATP + CoA | endoplasmic reticulum | 6.2.1.3 | Acsbg1 or Acsl4 or Acsl1 or ENSHGLG00000010820 or Meikin or Slc27a2 or Acsl3 or Acsl6 | -
HMR_2957: Long-Chain-Fatty-Acid Coenzyme A Ligase | AMP + PPi + stearoyl-CoA ⇌ ATP + CoA + stearate | endoplasmic reticulum | 6.2.1.3 | Acsbg1 or Acsl4 or Acsl1 or ENSHGLG00000010820 or Meikin or Slc27a2 or Acsl3 or Acsl6 | 8584017
HMR_2959 | ATP + CoA + oleate → AMP + oleoyl-CoA + PPi | endoplasmic reticulum | 6.2.1.3 | Acsbg1 or Acsl4 or Acsl1 or ENSHGLG00000010820 or Meikin or Slc27a2 or Acsl3 or Acsl6 | 8584017
HMR_2961: Long-Chain-Fatty-Acid Coenzyme A Ligase | (9E)-octadecenoyl-CoA + AMP + PPi ⇌ ATP + CoA + elaidate | endoplasmic reticulum | 6.2.1.3 | Acsbg1 or Acsl4 or Acsl1 or ENSHGLG00000010820 or Meikin or Slc27a2 or Acsl3 or Acsl6 | -
HMR_2962: Long-Chain-Fatty-Acid Coenzyme A Ligase | (13Z)-octadecenoic acid + ATP + CoA ⇌ (13Z)-octadecenoyl-CoA + AMP + PPi | endoplasmic reticulum | 6.2.1.3 | Acsbg1 or Acsl4 or Acsl1 or ENSHGLG00000010820 or Meikin or Slc27a2 or Acsl3 or Acsl6 | -
HMR_2963: Long-Chain-Fatty-Acid Coenzyme A Ligase | AMP + cis-vaccenoyl-CoA + PPi ⇌ ATP + cis-vaccenic acid + CoA | endoplasmic reticulum | 6.2.1.3 | Acsbg1 or Acsl4 or Acsl1 or ENSHGLG00000010820 or Meikin or Slc27a2 or Acsl3 or Acsl6 | -
HMR_2964: Long-Chain-Fatty-Acid Coenzyme A Ligase | (6Z,9Z)-octadecadienoic acid + ATP + CoA ⇌ (6Z,9Z)-octadecadienoyl-CoA + AMP + PPi | endoplasmic reticulum | 6.2.1.3 | Acsbg1 or Acsl4 or Acsl1 or ENSHGLG00000010820 or Meikin or Slc27a2 or Acsl3 or Acsl6 | -
HMR_2965: Long-Chain-Fatty-Acid Coenzyme A Ligase | AMP + nonadecanoyl-CoA + PPi ⇌ ATP + CoA + nonadecylic acid | endoplasmic reticulum | 6.2.1.3 | Acsbg1 or Acsl4 or Acsl1 or ENSHGLG00000010820 or Meikin or Slc27a2 or Acsl3 or Acsl6 | -
HMR_2966: Long-Chain-Fatty-Acid Coenzyme A Ligase | AMP + eicosanoyl-CoA + PPi ⇌ ATP + CoA + eicosanoate | endoplasmic reticulum | 6.2.1.3 | Acsbg1 or Acsl4 or Acsl1 or ENSHGLG00000010820 or Meikin or Slc27a2 or Acsl3 or Acsl6 | -
HMR_2967: Long-Chain-Fatty-Acid Coenzyme A Ligase | (11Z)-eicosenoyl-CoA + AMP + PPi ⇌ ATP + cis-gondoic acid + CoA | endoplasmic reticulum | 6.2.1.3 | Acsbg1 or Acsl4 or Acsl1 or ENSHGLG00000010820 or Meikin or Slc27a2 or Acsl3 or Acsl6 | -
HMR_2968: Long-Chain-Fatty-Acid Coenzyme A Ligase | (13Z)-eicosenoic acid + ATP + CoA ⇌ (13Z)-eicosenoyl-CoA + AMP + PPi | endoplasmic reticulum | 6.2.1.3 | Acsbg1 or Acsl4 or Acsl1 or ENSHGLG00000010820 or Meikin or Slc27a2 or Acsl3 or Acsl6 | -
HMR_2969: Long-Chain-Fatty-Acid Coenzyme A Ligase | 9-eicosenoic acid + ATP + CoA ⇌ 9-eicosenoyl-CoA + AMP + PPi | endoplasmic reticulum | 6.2.1.3 | Acsbg1 or Acsl4 or Acsl1 or ENSHGLG00000010820 or Meikin or Slc27a2 or Acsl3 or Acsl6 | -
HMR_2970: Long-Chain-Fatty-Acid Coenzyme A Ligase | (8Z,11Z)-eicosadienoyl-CoA + AMP + PPi ⇌ 8,11-eicosadienoic acid + ATP + CoA | endoplasmic reticulum | 6.2.1.3 | Acsbg1 or Acsl4 or Acsl1 or ENSHGLG00000010820 or Meikin or Slc27a2 or Acsl3 or Acsl6 | -
HMR_2971: Long-Chain-Fatty-Acid Coenzyme A Ligase | (5Z,8Z,11Z)-eicosatrienoyl-CoA + AMP + PPi ⇌ ATP + CoA + mead acid | endoplasmic reticulum | 6.2.1.3 | Acsbg1 or Acsl4 or Acsl1 or ENSHGLG00000010820 or Meikin or Slc27a2 or Acsl3 or Acsl6 | -
HMR_2972: Long-Chain-Fatty-Acid Coenzyme A Ligase | AMP + heneicosanoyl-CoA + PPi ⇌ ATP + CoA + henicosanoic acid | endoplasmic reticulum | 6.2.1.3 | Acsbg1 or Acsl4 or Acsl1 or ENSHGLG00000010820 or Meikin or Slc27a2 or Acsl3 or Acsl6 | -
HMR_2973: Long-Chain-Fatty-Acid Coenzyme A Ligase | AMP + docosanoyl-CoA + PPi ⇌ ATP + behenic acid + CoA | endoplasmic reticulum | 6.2.1.3 | Acsbg1 or Acsl4 or Acsl1 or ENSHGLG00000010820 or Meikin or Slc27a2 or Acsl3 or Acsl6 | -
HMR_2974: Long-Chain-Fatty-Acid Coenzyme A Ligase | (13Z)-docosenoyl-CoA + AMP + PPi ⇌ ATP + cis-erucic acid + CoA | endoplasmic reticulum | 6.2.1.3 | Acsbg1 or Acsl4 or Acsl1 or ENSHGLG00000010820 or Meikin or Slc27a2 or Acsl3 or Acsl6 | -
HMR_2975: Long-Chain-Fatty-Acid Coenzyme A Ligase | (11Z)-docosenoyl-CoA + AMP + PPi ⇌ ATP + cis-cetoleic acid + CoA | endoplasmic reticulum | 6.2.1.3 | Acsbg1 or Acsl4 or Acsl1 or ENSHGLG00000010820 or Meikin or Slc27a2 or Acsl3 or Acsl6 | -
HMR_2976: Long-Chain-Fatty-Acid Coenzyme A Ligase | AMP + PPi + tricosanoyl-CoA ⇌ ATP + CoA + tricosanoic acid | endoplasmic reticulum | 6.2.1.3 | Acsbg1 or Acsl4 or Acsl1 or ENSHGLG00000010820 or Meikin or Slc27a2 or Acsl3 or Acsl6 | -
HMR_2977: Long-Chain-Fatty-Acid Coenzyme A Ligase | AMP + PPi + tetracosanoyl-CoA ⇌ ATP + CoA + lignocerate | endoplasmic reticulum | 6.2.1.3 | Acsbg1 or Acsl4 or Acsl1 or ENSHGLG00000010820 or Meikin or Slc27a2 or Acsl3 or Acsl6 | -
HMR_2978: Long-Chain-Fatty-Acid Coenzyme A Ligase | (15Z)-tetracosenoyl-CoA + AMP + PPi ⇌ ATP + CoA + nervonic acid | endoplasmic reticulum | 6.2.1.3 | Acsbg1 or Acsl4 or Acsl1 or ENSHGLG00000010820 or Meikin or Slc27a2 or Acsl3 or Acsl6 | -
HMR_2979: Long-Chain-Fatty-Acid Coenzyme A Ligase | AMP + hexacosanoyl-CoA + PPi ⇌ ATP + cerotic acid + CoA | endoplasmic reticulum | 6.2.1.3 | Acsbg1 or Acsl4 or Acsl1 or ENSHGLG00000010820 or Meikin or Slc27a2 or Acsl3 or Acsl6 | -
HMR_2980: Long-Chain-Fatty-Acid Coenzyme A Ligase | AMP + hexacosenoyl-CoA + PPi ⇌ ATP + CoA + ximenic acid | endoplasmic reticulum | 6.2.1.3 | Acsbg1 or Acsl4 or Acsl1 or ENSHGLG00000010820 or Meikin or Slc27a2 or Acsl3 or Acsl6 | -
HMR_2981 | AMP + linolenoyl-CoA + PPi ⇌ ATP + CoA + linolenate | endoplasmic reticulum | 6.2.1.3 | Acsbg1 or Acsl4 or Acsl1 or ENSHGLG00000010820 or Meikin or Slc27a2 or Acsl3 or Acsl6 | -
HMR_2982: Long-Chain-Fatty-Acid Coenzyme A Ligase | (6Z,9Z,12Z,15Z)-octadecatetraenoyl-CoA + AMP + PPi ⇌ ATP + CoA + stearidonic acid | endoplasmic reticulum | 6.2.1.3 | Acsbg1 or Acsl4 or Acsl1 or ENSHGLG00000010820 or Meikin or Slc27a2 or Acsl3 or Acsl6 | -
HMR_2983: Long-Chain-Fatty-Acid Coenzyme A Ligase | (8Z,11Z,14Z,17Z)-eicosatetraenoyl-CoA + AMP + PPi ⇌ ATP + CoA + omega-3-arachidonic acid | endoplasmic reticulum | 6.2.1.3 | Acsbg1 or Acsl4 or Acsl1 or ENSHGLG00000010820 or Meikin or Slc27a2 or Acsl3 or Acsl6 | -
HMR_2984 | (5Z,8Z,11Z,14Z,17Z)-eicosapentaenoyl-CoA + AMP + PPi ⇌ ATP + CoA + EPA | endoplasmic reticulum | 6.2.1.3 | Acsbg1 or Acsl4 or Acsl1 or ENSHGLG00000010820 or Meikin or Slc27a2 or Acsl3 or Acsl6 | 10479480, 9784915
HMR_2985: Long-Chain-Fatty-Acid Coenzyme A Ligase | (7Z,10Z,13Z,16Z,19Z)-docosapentaenoyl-CoA + AMP + PPi ⇌ ATP + CoA + DPA | endoplasmic reticulum | 6.2.1.3 | Acsbg1 or Acsl4 or Acsl1 or ENSHGLG00000010820 or Meikin or Slc27a2 or Acsl3 or Acsl6 | -
HMR_2986: Long-Chain-Fatty-Acid Coenzyme A Ligase | (9Z,12Z,15Z,18Z,21Z)-TPA + ATP + CoA ⇌ (9Z,12Z,15Z,18Z,21Z)-tetracosapentaenoyl-CoA + AMP + PPi | endoplasmic reticulum | 6.2.1.3 | Acsbg1 or Acsl4 or Acsl1 or ENSHGLG00000010820 or Meikin or Slc27a2 or Acsl3 or Acsl6 | -
HMR_2987 | (6Z,9Z,12Z,15Z,18Z,21Z)-THA + ATP + CoA ⇌ (6Z,9Z,12Z,15Z,18Z,21Z)-tetracosahexaenoyl-CoA + AMP + PPi | endoplasmic reticulum | 6.2.1.3 | Acsbg1 or Acsl4 or Acsl1 or ENSHGLG00000010820 or Meikin or Slc27a2 or Acsl3 or Acsl6 | 9784915
HMR_2988: Long-Chain-Fatty-Acid Coenzyme A Ligase | (4Z,7Z,10Z,13Z,16Z,19Z)-docosahexaenoyl-CoA + AMP + PPi ⇌ ATP + CoA + DHA | endoplasmic reticulum | 6.2.1.3 | Acsbg1 or Acsl4 or Acsl1 or ENSHGLG00000010820 or Meikin or Slc27a2 or Acsl3 or Acsl6 | -
HMR_2989: Long-Chain-Fatty-Acid Coenzyme A Ligase | (11Z,14Z,17Z)-eicosatrienoic acid + ATP + CoA ⇌ (11Z,14Z,17Z)-eicosatrienoyl-CoA + AMP + PPi | endoplasmic reticulum | 6.2.1.3 | Acsbg1 or Acsl4 or Acsl1 or ENSHGLG00000010820 or Meikin or Slc27a2 or Acsl3 or Acsl6 | -
HMR_2990: Long-Chain-Fatty-Acid Coenzyme A Ligase | 13,16,19-docosatrienoic acid + ATP + CoA ⇌ 13,16,19-docosatrienoyl-CoA + AMP + PPi | endoplasmic reticulum | 6.2.1.3 | Acsbg1 or Acsl4 or Acsl1 or ENSHGLG00000010820 or Meikin or Slc27a2 or Acsl3 or Acsl6 | -
HMR_2991 | AMP + linoleoyl-CoA + PPi ⇌ ATP + CoA + linoleate | endoplasmic reticulum | 6.2.1.3 | Acsbg1 or Acsl4 or Acsl1 or ENSHGLG00000010820 or Meikin or Slc27a2 or Acsl3 or Acsl6 | 8584017
HMR_2992 | AMP + gamma-linolenoyl-CoA + PPi ⇌ ATP + CoA + gamma-linolenate | endoplasmic reticulum | 6.2.1.3 | Acsbg1 or Acsl4 or Acsl1 or ENSHGLG00000010820 or Meikin or Slc27a2 or Acsl3 or Acsl6 | 8584017
HMR_2994: Long-Chain-Fatty-Acid Coenzyme A Ligase | AMP + dihomo-gamma-linolenoyl-CoA + PPi ⇌ ATP + CoA + dihomo-gamma-linolenate | endoplasmic reticulum | 6.2.1.3 | Acsbg1 or Acsl4 or Acsl1 or ENSHGLG00000010820 or Meikin or Slc27a2 or Acsl3 or Acsl6 | -
HMR_2996 | AMP + arachidonyl-CoA + PPi ⇌ arachidonate + ATP + CoA | endoplasmic reticulum | 6.2.1.3 | Acsbg1 or Acsl4 or Acsl1 or ENSHGLG00000010820 or Meikin or Slc27a2 or Acsl3 or Acsl6 | 8584017, 12525535, 11889465
HMR_2998: Long-Chain-Fatty-Acid Coenzyme A Ligase | (7Z,10Z,13Z,16Z)-docosatetraenoyl-CoA + AMP + PPi ⇌ adrenic acid + ATP + CoA | endoplasmic reticulum | 6.2.1.3 | Acsbg1 or Acsl4 or Acsl1 or ENSHGLG00000010820 or Meikin or Slc27a2 or Acsl3 or Acsl6 | -
HMR_2999: Long-Chain-Fatty-Acid Coenzyme A Ligase | (9Z,12Z,15Z,18Z)-TTA + ATP + CoA ⇌ (9Z,12Z,15Z,18Z)-tetracosatetraenoyl-CoA + AMP + PPi | endoplasmic reticulum | 6.2.1.3 | Acsbg1 or Acsl4 or Acsl1 or ENSHGLG00000010820 or Meikin or Slc27a2 or Acsl3 or Acsl6 | -
HMR_3000 | (6Z,9Z,12Z,15Z,18Z)-TPA + ATP + CoA ⇌ (6Z,9Z,12Z,15Z,18Z)-tetracosapentaenoyl-CoA + AMP + PPi | endoplasmic reticulum | 6.2.1.3 | Acsbg1 or Acsl4 or Acsl1 or ENSHGLG00000010820 or Meikin or Slc27a2 or Acsl3 or Acsl6 | 10479480, 9784915
HMR_3001: Long-Chain-Fatty-Acid Coenzyme A Ligase | (4Z,7Z,10Z,13Z,16Z)-DPA + ATP + CoA ⇌ (4Z,7Z,10Z,13Z,16Z)-docosapentaenoyl-CoA + AMP + PPi | endoplasmic reticulum | 6.2.1.3 | Acsbg1 or Acsl4 or Acsl1 or ENSHGLG00000010820 or Meikin or Slc27a2 or Acsl3 or Acsl6 | -
HMR_3002: Long-Chain-Fatty-Acid Coenzyme A Ligase | (11Z,14Z)-eicosadienoic acid + ATP + CoA ⇌ (11Z,14Z)-eicosadienoyl-CoA + AMP + PPi | endoplasmic reticulum | 6.2.1.3 | Acsbg1 or Acsl4 or Acsl1 or ENSHGLG00000010820 or Meikin or Slc27a2 or Acsl3 or Acsl6 | -
HMR_3003: Long-Chain-Fatty-Acid Coenzyme A Ligase | (13Z,16Z)-docosadienoic acid + ATP + CoA ⇌ (13Z,16Z)-docosadienoyl-CoA + AMP + PPi | endoplasmic reticulum | 6.2.1.3 | Acsbg1 or Acsl4 or Acsl1 or ENSHGLG00000010820 or Meikin or Slc27a2 or Acsl3 or Acsl6 | -